# Carbohydrate metabolism > mannose metabolism > phosphomannose isomerase (PMI)

Organism: Brassica oleracea
Source: MapMan bin assignment (PLAZA 5.0)

Genes assigned to this bin (3):
- BolC1t05894H
- BolC2t08394H
- BolC5t35076H

Identifier: 3.6.1
Parent bin: Carbohydrate metabolism > mannose metabolism
